# Streptomycin biosynthesis - Peribacillus simplex
KEGG pathway bsj00521
Organism: Peribacillus simplex (Prokaryotes > Bacteria > Bacilli > Peribacillus)
Genes are placed on KEGG's reference pathway by orthology. The organism may not use every step.
Class: Metabolism > Biosynthesis of other secondary metabolites

Streptomycin is an aminocyclitol-aminoglycoside antibiotic produced by Streptomyces griseus. Streptomycin consists of aminocyclitol (streptidine), 6-deoxyhexose (streptose), and N-methyl-L-glucosamine moieties, which are formed by independent biosynthetic pathways. All of the moieties are derived from D-glucose. The streptidine moiety is synthesized via myo-inositol, which is then oxidized at C-1 and transaminated to give scyllo-inosamine. After phosphorylation, the compound is transamidinated by arginine. The same procedure is repeated at the C-3 position. The streptose moiety is made from D-glucose via a dTDP-glucose pathway. The exact biosynthetic route for the N-methyl-L-glucosamine moiety is unknown, though the biosynthetic gene cluster have been proposed.

## Reactions
  dTDP-4-dehydro-beta-L-rhamnose => dTDP-L-rhamnose. dTDP-L-rhamnose + NADP+ <=> dTDP-4-dehydro-beta-L-rhamnose + NADPH + H+ (R02777, EC 1.1.1.133). Catalysed by dTDP-4-dehydrorhamnose reductase: UP17_13350.
  D-Glucose 1-phosphate <=> D-Glucose 6-phosphate (R08639, EC 5.4.2.2). Catalysed by phosphoglucomutase: UP17_12685, UP17_21585, UP17_04680.
  1D-myo-Inositol 3-phosphate => myo-Inositol. 1D-myo-Inositol 3-phosphate + H2O <=> myo-Inositol + Orthophosphate (R01187, EC 3.1.3.25). Catalysed by myo-inositol-1(or 4)-monophosphatase: UP17_07050, UP17_10785.
  D-Glucose => D-Glucose 6-phosphate. ATP + D-Glucose <=> ADP + D-Glucose 6-phosphate (R00299, EC 2.7.1.2). Catalysed by glucokinase: UP17_16455.
